# Porphyrin metabolism - Yersinia canariae
KEGG pathway yca00860
Organism: Yersinia canariae (Prokaryotes > Bacteria > Enterobacteria > Yersinia)
Projected from a reference pathway through KEGG orthologs, so not all of it need apply to this organism.
Only part of this genome's gene assignments is listed here.
Class: Metabolism > Metabolism of cofactors and vitamins

[Heme biosynthesis, plants and bacteria, glutamate => heme (module M00121, complete in this genome)]
Step 1: L-Glutamate => L-Glutamyl-tRNA(Glu). tRNA(Glu) + L-Glutamate + ATP <=> L-Glutamyl-tRNA(Glu) + Diphosphate + AMP (R05578, EC 6.1.1.17). Catalysed by glutamyl-tRNA synthetase: gltX (F0T03_06800).
Step 2: L-Glutamyl-tRNA(Glu) => (S)-4-Amino-5-oxopentanoate. L-Glutamyl-tRNA(Glu) + NADPH + H+ <=> (S)-4-Amino-5-oxopentanoate + tRNA(Glu) + NADP+ (R04109, EC 1.2.1.70). Catalysed by glutamyl-tRNA reductase: hemA (F0T03_11940).
Step 3: (S)-4-Amino-5-oxopentanoate => 5-Aminolevulinate. 5-Aminolevulinate <=> (S)-4-Amino-5-oxopentanoate (R02272, EC 5.4.3.8). Catalysed by glutamate-1-semialdehyde 2,1-aminomutase: hemL (F0T03_04245).
Step 4: 5-Aminolevulinate => Porphobilinogen. 2 5-Aminolevulinate <=> Porphobilinogen + 2 H2O (R00036, EC 4.2.1.24). Catalysed by porphobilinogen synthase: hemB (F0T03_01340).
Step 5: Porphobilinogen => Hydroxymethylbilane. 4 Porphobilinogen + H2O <=> Hydroxymethylbilane + 4 Ammonia (R00084, EC 2.5.1.61). Catalysed by hydroxymethylbilane synthase: hemC (F0T03_00970).
Step 6: Hydroxymethylbilane => Uroporphyrinogen III. Hydroxymethylbilane <=> Uroporphyrinogen III + H2O (R03165, EC 4.2.1.75). Catalysed by uroporphyrinogen-III synthase: hemD (F0T03_00965).
Step 7: Uroporphyrinogen III => Coproporphyrinogen III. Uroporphyrinogen III <=> Coproporphyrinogen III + 4 CO2 (R03197, EC 4.1.1.37). Catalysed by uroporphyrinogen decarboxylase: hemE (F0T03_20075).
Step 8: Coproporphyrinogen III => Protoporphyrinogen IX. Coproporphyrinogen III + Oxygen <=> Protoporphyrinogen IX + 2 CO2 + 2 H2O (R03220, EC 1.3.3.3). Catalysed by coproporphyrinogen III oxidase: hemF (F0T03_06240). Alternatively: Coproporphyrinogen III + 2 S-Adenosyl-L-methionine <=> Protoporphyrinogen IX + 2 CO2 + 2 L-Methionine + 2 5'-Deoxyadenosine (R06895, EC 1.3.98.3). Catalysed by oxygen-independent coproporphyrinogen III oxidase: hemN (F0T03_00155).
Step 9: Protoporphyrinogen IX => Protoporphyrin. Protoporphyrinogen IX + 3 Quinone <=> Protoporphyrin + 3 Hydroquinone (R09489, EC 1.3.5.3). Catalysed by menaquinone-dependent protoporphyrinogen oxidase: hemG (F0T03_01385).
Step 10: Protoporphyrin => Heme. Reaction R00310.

[Cobalamin biosynthesis, cobyrinate a,c-diamide => cobalamin (module M00122, complete in this genome)]
Step 1: Cob(II)yrinate a,c diamide => Adenosyl cobyrinate a,c diamide. 2 ATP + 2 Cob(II)yrinate a,c diamide + [Reduced NADPH---hemoprotein reductase] <=> 2 Triphosphate + 2 Adenosyl cobyrinate a,c diamide + [Oxidized NADPH---hemoprotein reductase] (R12184, EC 2.5.1.17). Catalysed by cob(I)alamin adenosyltransferase: cobO (F0T03_11220), cobO (F0T03_21005).
Step 2: Adenosyl cobyrinate a,c diamide => Adenosyl cobyrinate hexaamide. Reaction R05225.
Step 3: Adenosyl cobyrinate hexaamide => Adenosyl cobinamide. ATP + Adenosyl cobyrinate hexaamide + (R)-1-Aminopropan-2-ol <=> ADP + Orthophosphate + Adenosyl cobinamide (R07302, EC 6.3.1.10). Catalysed by adenosylcobinamide-phosphate synthase: F0T03_13950.
Step 4: Adenosyl cobinamide => Adenosyl cobinamide phosphate. Adenosyl cobinamide + ATP <=> Adenosyl cobinamide phosphate + ADP (R05221, EC 2.7.1.156). Catalysed by adenosylcobinamide kinase / adenosylcobinamide-phosphate guanylyltransferase: cobU (F0T03_13870). Alternatively: Adenosyl cobinamide + GTP <=> Adenosyl cobinamide phosphate + GDP (R06558, EC 2.7.1.156). Catalysed by adenosylcobinamide kinase / adenosylcobinamide-phosphate guanylyltransferase: cobU.
  Alternative to steps 3-4: Adenosyl cobyrinate hexaamide => Adenosyl cobinamide phosphate. Adenosyl cobyrinate hexaamide + D-1-Aminopropan-2-ol O-phosphate + ATP <=> Adenosyl cobinamide phosphate + ADP + Orthophosphate (R06529, EC 6.3.1.10). Catalysed by adenosylcobinamide-phosphate synthase: F0T03_13950.
Step 5: Adenosyl cobinamide phosphate => Adenosine-GDP-cobinamide. Adenosyl cobinamide phosphate + GTP <=> Adenosine-GDP-cobinamide + Diphosphate (R05222, EC 2.7.7.62). Catalysed by adenosylcobinamide kinase / adenosylcobinamide-phosphate guanylyltransferase: cobU.
Step 6: New starting compound: Dimethylbenzimidazole => N1-(5-Phospho-alpha-D-ribosyl)-5,6-dimethylbenzimidazole. Nicotinate D-ribonucleotide + Dimethylbenzimidazole <=> Nicotinate + N1-(5-Phospho-alpha-D-ribosyl)-5,6-dimethylbenzimidazole + H+ (R04148, EC 2.4.2.21). Catalysed by nicotinate-nucleotide--dimethylbenzimidazole phosphoribosyltransferase: cobT (F0T03_13855).
Step 7: N1-(5-Phospho-alpha-D-ribosyl)-5,6-dimethylbenzimidazole => alpha-Ribazole. Reaction R04594.
Step 8: Adenosine-GDP-cobinamide + alpha-Ribazole => Cobamide coenzyme. Cobamide coenzyme + GMP <=> Adenosine-GDP-cobinamide + alpha-Ribazole (R05223, EC 2.7.8.26). Catalysed by adenosylcobinamide-GDP ribazoletransferase: cobS (F0T03_13865).

[Siroheme biosynthesis, glutamyl-tRNA => siroheme (module M00846, complete in this genome)]
Step 1: L-Glutamyl-tRNA(Glu) => (S)-4-Amino-5-oxopentanoate. Reaction R04109 (hemA), as in step 2 of module M00121.
Step 2: (S)-4-Amino-5-oxopentanoate => 5-Aminolevulinate. Reaction R02272 (hemL), as in step 3 of module M00121.
Step 3: 5-Aminolevulinate => Porphobilinogen. Reaction R00036 (hemB), as in step 4 of module M00121.
Step 4: Porphobilinogen => Hydroxymethylbilane. Reaction R00084 (hemC), as in step 5 of module M00121.
Step 5: Hydroxymethylbilane => Uroporphyrinogen III. Reaction R03165 (hemD), as in step 6 of module M00121.
Step 6: Uroporphyrinogen III => Precorrin 2. 2 S-Adenosyl-L-methionine + Uroporphyrinogen III <=> 2 S-Adenosyl-L-homocysteine + Precorrin 2 (R03194, EC 2.1.1.107). Catalysed by uroporphyrin-III C-methyltransferase / precorrin-2 dehydrogenase / sirohydrochlorin ferrochelatase: cobA (F0T03_04360), cobA (F0T03_20660); uroporphyrin-III C-methyltransferase: cobA (F0T03_14070), cobA (F0T03_21020); uroporphyrin-III C-methyltransferase: hemX (F0T03_00960).
Step 7: Precorrin 2 => Sirohydrochlorin. Precorrin 2 + NAD+ <=> Sirohydrochlorin + NADH + H+ (R03947, EC 1.3.1.76). Catalysed by uroporphyrin-III C-methyltransferase / precorrin-2 dehydrogenase / sirohydrochlorin ferrochelatase: cobA.
Step 8: Sirohydrochlorin => Siroheme. Siroheme + 2 H+ <=> Fe2+ + Sirohydrochlorin (R02864, EC 4.99.1.4). Catalysed by uroporphyrin-III C-methyltransferase / precorrin-2 dehydrogenase / sirohydrochlorin ferrochelatase: cobA.

[Further reactions]
  Cobalt-precorrin 5A => Cobalt-precorrin 5B. Cobalt-precorrin 5A + H2O <=> Cobalt-precorrin 5B + Acetaldehyde (R07772, EC 3.7.1.12). Catalysed by cobalt-precorrin 5A hydrolase: cbiG (F0T03_13920).
  Cobalt-precorrin 8 <=> Cobyrinate (R05814, EC 5.4.99.60). Catalysed by precorrin-8X/cobalt-precorrin-8 methylmutase: F0T03_13945.
  Cobyrinate => Cob(II)yrinate a,c diamide. Cobyrinate + 2 L-Glutamine + 2 ATP + 2 H2O <=> Cob(II)yrinate a,c diamide + 2 L-Glutamate + 2 ADP + 2 Orthophosphate (R05815, EC 6.3.5.11). Catalysed by cobyrinic acid a,c-diamide synthase: F0T03_13955.
  Precorrin 8X <=> Hydrogenobyrinate (R05177, EC 5.4.99.61). Catalysed by precorrin-8X/cobalt-precorrin-8 methylmutase: F0T03_13945.
  Hydrogenobyrinate => Hydrogenobyrinate a,c diamide. Hydrogenobyrinate + 2 L-Glutamine + 2 ATP + 2 H2O <=> Hydrogenobyrinate a,c diamide + 2 Orthophosphate + 2 L-Glutamate + 2 ADP (R05224, EC 6.3.5.9). Catalysed by cobyrinic acid a,c-diamide synthase: F0T03_13955.
  Cob(I)yrinate a,c diamide => Adenosyl cobyrinate a,c diamide. Cob(I)yrinate a,c diamide + ATP <=> Adenosyl cobyrinate a,c diamide + Triphosphate (R05220, EC 2.5.1.17). Catalysed by cob(I)alamin adenosyltransferase: cobO.
  Uroporphyrinogen I => Coproporphyrinogen I. Uroporphyrinogen I <=> Coproporphyrinogen I + 4 CO2 (R04972, EC 4.1.1.37). Catalysed by uroporphyrinogen decarboxylase: hemE.
  Fe2+ => Fe3+. Oxygen + 4 Fe2+ + 4 H+ <=> 4 Fe3+ + 2 H2O (R00078, EC 1.16.3.1). Catalysed by bacterioferritin: F0T03_20445.
  Heme => Heme O. Heme + H2O + trans,trans-Farnesyl diphosphate <=> Heme O + Diphosphate (R07411, EC 2.5.1.141). Catalysed by heme o synthase: cyoE (F0T03_16340).
  Cob(I)alamin => Cobamide coenzyme. ATP + Cob(I)alamin <=> Triphosphate + Cobamide coenzyme (R01492, EC 2.5.1.17). Catalysed by cob(I)alamin adenosyltransferase: cobO.
  L-Threonine O-3-phosphate => D-1-Aminopropan-2-ol O-phosphate. L-Threonine O-3-phosphate <=> D-1-Aminopropan-2-ol O-phosphate + CO2 (R06530, EC 4.1.1.81). Catalysed by threonine-phosphate decarboxylase: F0T03_14075.
  Cobinamide => Adenosyl cobinamide. ATP + Cobinamide <=> Triphosphate + Adenosyl cobinamide (R07268, EC 2.5.1.17). Catalysed by cob(I)alamin adenosyltransferase: cobO.

[Modules complete in this genome]
  Heme biosynthesis, plants and bacteria, glutamate => heme (M00121)
  Cobalamin biosynthesis, cobyrinate a,c-diamide => cobalamin (M00122)
  Siroheme biosynthesis, glutamyl-tRNA => siroheme (M00846)
